One subsystem of Corynebacterium-Pseudopelargi (paromita98/RECONSTRUCTION-OF-GENOME-SCALE-METABOLIC-MODEL), a genome-scale metabolic model of Corynebacterium pseudopelargi: 3 reactions and 1 gene.

- PPi + alpha-Aminoadipoyl-C6-AMP => ATP + L-2-Aminoadipate in the cytosol. L-2-Aminoadipate-6-semialdehyde:NAD(P)+ 6-oxidoreductase (EC 1.2.1.31), encoded by NZ_CP033898_1_2016593_2019190.
- H2O + NAD + 2-Aminoadipate 6-semialdehyde <=> 2 H+ + NADH + L-2-Aminoadipate in the cytosol. L-2-Aminoadipate-6-semialdehyde:NAD+ 6-oxidoreductase (EC 1.2.1.31), encoded by NZ_CP033898_1_2016593_2019190.
- H2O + NADP + 2-Aminoadipate 6-semialdehyde <=> 2 H+ + NADPH + L-2-Aminoadipate in the cytosol. L-2-Aminoadipate-6-semialdehyde:NADP+ 6-oxidoreductase (EC 1.2.1.31), encoded by NZ_CP033898_1_2016593_2019190.

Subsystem: L-lysine degradation II (L-pipecolate pathway)